A KEGG organism pathway
Organism: Bythopirellula goksoeyrii (Prokaryotes > Bacteria > Planctomycetota > Bythopirellula)
Projected from a reference pathway through KEGG orthologs, so not all of it need apply to this organism.

Reaction sequence 1:
(1) Acetyl-CoA <=> Acetyl phosphate. Acetyl-CoA + Orthophosphate <=> CoA + Acetyl phosphate (R00230, EC 2.3.1.8). Catalysed by phosphate acetyltransferase: pta_1 (Pr1d_20960), pta_2 (Pr1d_27950).
(2) Acetyl phosphate <=> Acetate. ATP + Acetate <=> ADP + Acetyl phosphate (R00315, EC 2.7.2.1). Catalysed by acetate kinase: ackA (Pr1d_27940).

Reaction sequence 2 (genes listed for only part of it):
(1) Acetyl-CoA => Pyruvate. 2 Reduced ferredoxin + Acetyl-CoA + CO2 + 2 H+ <=> 2 Oxidized ferredoxin + Pyruvate + CoA (R01196, EC 1.2.7.1, 1.2.7.11). Catalysed by 2-oxoglutarate/2-oxoacid ferredoxin oxidoreductase subunit alpha: korA (Pr1d_53080); 2-oxoglutarate/2-oxoacid ferredoxin oxidoreductase subunit beta: korB (Pr1d_53090); pyruvate-ferredoxin/flavodoxin oxidoreductase: nifJ_1 (Pr1d_00900), nifJ_2 (Pr1d_10540). Alternatively: Pyruvate + CoA + Oxidized flavodoxin <=> Acetyl-CoA + CO2 + Reduced flavodoxin (R10866, EC 1.2.8.1). Catalysed by pyruvate-ferredoxin/flavodoxin oxidoreductase: nifJ_1, nifJ_2.
(2) Pyruvate => Phosphoenolpyruvate. ATP + Pyruvate + Orthophosphate <=> AMP + Phosphoenolpyruvate + Diphosphate (R00206, EC 2.7.9.1). Catalysed by pyruvate, orthophosphate dikinase: ppdK (Pr1d_16460).
(3) Phosphoenolpyruvate => Oxaloacetate. Reaction R00345. No gene is listed for this step.
  Alternative to steps 2-3: Pyruvate => Oxaloacetate. ATP + Pyruvate + HCO3- <=> ADP + Orthophosphate + Oxaloacetate (R00344, EC 6.4.1.1). Catalysed by pyruvate carboxylase: cfiB (Pr1d_52790).
(4) Oxaloacetate => (S)-Malate. (S)-Malate + NAD+ <=> Oxaloacetate + NADH + H+ (R00342, EC 1.1.1.37). Catalysed by malate dehydrogenase: mdh (Pr1d_03260).
(5) (S)-Malate <=> Fumarate. (S)-Malate <=> Fumarate + H2O (R01082, EC 4.2.1.2). Catalysed by fumarate hydratase, class II: fumC (Pr1d_05090).
(6) Fumarate <=> Succinate. Quinone + Succinate <=> Hydroquinone + Fumarate (R02164, EC 1.3.5.1). Catalysed by succinate dehydrogenase flavoprotein subunit: frdA (Pr1d_07430); succinate dehydrogenase iron-sulfur subunit: frdB (Pr1d_07420); succinate dehydrogenase cytochrome b subunit: sdhC (Pr1d_07440).
(7) Succinate => Succinyl-CoA. ATP + Succinate + CoA <=> ADP + Orthophosphate + Succinyl-CoA (R00405, EC 6.2.1.5). Catalysed by succinyl-CoA synthetase alpha subunit: sucD (Pr1d_27760); succinyl-CoA synthetase beta subunit: sucC (Pr1d_27750).
(8) Succinyl-CoA => 2-Oxoglutarate. 2 Reduced ferredoxin + Succinyl-CoA + CO2 + 2 H+ <=> 2 Oxidized ferredoxin + 2-Oxoglutarate + CoA (R01197, EC 1.2.7.11, 1.2.7.3). Catalysed by 2-oxoglutarate/2-oxoacid ferredoxin oxidoreductase subunit alpha: korA; 2-oxoglutarate/2-oxoacid ferredoxin oxidoreductase subunit beta: korB.
(9) 2-Oxoglutarate => Isocitrate. Isocitrate + NADP+ <=> 2-Oxoglutarate + CO2 + NADPH + H+ (R00267, EC 1.1.1.42). Catalysed by isocitrate dehydrogenase: icd_2 (Pr1d_24580).
(10) Isocitrate => cis-Aconitate. Isocitrate <=> cis-Aconitate + H2O (R01900, EC 4.2.1.3). Catalysed by aconitate hydratase A / 2-methylisocitrate dehydratase: acn (Pr1d_01150).
(11) cis-Aconitate => Citrate. Citrate <=> cis-Aconitate + H2O (R01325, EC 4.2.1.3). Catalysed by aconitate hydratase A / 2-methylisocitrate dehydratase: acn.
(12) Citrate => (3S)-Citryl-CoA. Reaction R01322. No gene is listed for this step.
(13) (3S)-Citryl-CoA => Oxaloacetate + Acetyl-CoA. Reaction R00354. No gene is listed for this step.

Further reactions:
  Acetyl-CoA => Malonyl-CoA. ATP + Acetyl-CoA + HCO3- <=> ADP + Orthophosphate + Malonyl-CoA (R00742, EC 6.4.1.2). Catalysed by acetyl-CoA carboxylase, biotin carboxylase subunit: accC (Pr1d_39260); acetyl-CoA carboxylase carboxyl transferase subunit alpha: accA (Pr1d_03750); acetyl-CoA carboxylase carboxyl transferase subunit beta: accD (Pr1d_05150); acetyl-CoA carboxylase biotin carboxyl carrier protein: accB (Pr1d_39270).
  (S)-Methylmalonyl-CoA => (R)-Methylmalonyl-CoA. (R)-Methylmalonyl-CoA <=> (S)-Methylmalonyl-CoA (R02765, EC 5.1.99.1). Catalysed by methylmalonyl-CoA/ethylmalonyl-CoA epimerase: Pr1d_10750.
  (R)-Methylmalonyl-CoA <=> Succinyl-CoA (R00833, EC 5.4.99.2). Catalysed by methylmalonyl-CoA mutase: mutB (Pr1d_10720), mutA (Pr1d_10730).
  Acetoacetyl-CoA => Acetyl-CoA. 2 Acetyl-CoA <=> CoA + Acetoacetyl-CoA (R00238, EC 2.3.1.9). Catalysed by acetyl-CoA C-acetyltransferase: bktB (Pr1d_10800).
  10-Formyltetrahydrofolate => 5,10-Methenyltetrahydrofolate. 5,10-Methenyltetrahydrofolate + H2O <=> 10-Formyltetrahydrofolate + H+ (R01655, EC 3.5.4.9). Catalysed by methylenetetrahydrofolate dehydrogenase (NADP+) / methenyltetrahydrofolate cyclohydrolase: folD (Pr1d_04940).
  5,10-Methenyltetrahydrofolate => 5,10-Methylenetetrahydrofolate. 5,10-Methylenetetrahydrofolate + NADP+ <=> 5,10-Methenyltetrahydrofolate + NADPH (R01220, EC 1.5.1.5). Catalysed by methylenetetrahydrofolate dehydrogenase (NADP+) / methenyltetrahydrofolate cyclohydrolase: folD.
  5,10-Methylenetetrahydrofolate => 5-Methyltetrahydrofolate. 5-Methyltetrahydrofolate + NAD+ <=> 5,10-Methylenetetrahydrofolate + NADH + H+ (R07168, EC 1.5.1.54). Catalysed by methylenetetrahydrofolate reductase (NADH): metF (Pr1d_44640).
  Acetate => Acetyl-CoA. ATP + Acetate + CoA <=> AMP + Diphosphate + Acetyl-CoA (R00235, EC 6.2.1.1). Catalysed by acetyl-CoA synthetase: acsA (Pr1d_15050).

This pathway is Carbon fixation pathways in prokaryotes - Bythopirellula goksoeyrii.
KEGG pathway bgok00720
Class: Metabolism > Energy metabolism

Modules complete in this genome:
  Phosphate acetyltransferase-acetate kinase pathway, acetyl-CoA => acetate (M00579)
